Isoleucine, leucine, valine biosynthesis in Zhongshania aliphaticivorans SM-2

Genome GCF_001586255.1 (Gammaproteobacteria); 10 of 11 orthologous groups present.

- IlvA, Threonine deaminase (COG1171; EC 4.3.1.19): AZF00_RS16625 (WP_062384294.1, 505 aa)
- IlvB, Acetolactate synthase large subunit (COG0028; EC 2.2.1.6): AZF00_RS14105 (WP_008251434.1, 582 aa)
- IlvH, Acetolactate synthase small subunit (COG0440; EC 2.2.1.6): AZF00_RS14100 (WP_008251432.1, 163 aa)
- IlvC, Ketol-acid reductoisomerase (COG0059; EC 1.1.1.86): AZF00_RS13895 (WP_008251337.1, 491 aa)
- IlvD, Dihydroxyacid dehydratase (COG0129; EC 4.2.1.9): AZF00_RS00625 (WP_008253330.1, 613 aa), AZF00_RS05680 (WP_062383334.1, 603 aa), AZF00_RS13050 (WP_062383900.1, 603 aa)
- LeuA, Isopropylmalate synthase (COG0119; EC 2.3.3.13): AZF00_RS03870 (WP_008246045.1, 346 aa), AZF00_RS04720 (WP_008246356.1, 515 aa), AZF00_RS05960 (WP_008246937.1, 558 aa), AZF00_RS11420 (WP_008249263.1, 342 aa), AZF00_RS12155 (WP_008248984.1, 300 aa), AZF00_RS17810 (WP_008252784.1, 339 aa)
- LeuC, 3-isopropylmalate dehydratase large subunit (COG0065; EC 4.2.1.33): AZF00_RS10565 (WP_008249636.1, 473 aa)
- LeuD, 3-isopropylmalate dehydratase small subunit (COG0066; EC 4.2.1.33): AZF00_RS10560 (WP_008249644.1, 216 aa)
- IlvE, Branched-chain amino acid aminotransferase (COG0115; EC 2.6.1.42): AZF00_RS09510 (WP_062383642.1, 274 aa), AZF00_RS17610 (WP_008252713.1, 308 aa)
- AspB, Alanine aminotransferase (COG0436; EC 2.6.1.2): AZF00_RS01940 (WP_008251302.1, 386 aa), AZF00_RS09685 (WP_008249993.1, 411 aa), AZF00_RS12510 (WP_008248846.1, 401 aa), AZF00_RS15255 (WP_008251821.1, 378 aa)
Not found in this genome: TyrB (COG1448)
